L-histidine biosynthesis in Mycobacterium bourgelatii

Class: Amino-acid biosynthesis. Proteins placed by automatic annotation (unreviewed entries).

Sub-pathway: L-histidine from 5-phospho-alpha-D-ribose 1-diphosphate
Step 1 of 9: ATP phosphoribosyltransferase (EC 2.4.2.17). Genes: hisG (MBOU_31610, A0A7I9YR06)
  1-(5-phospho-beta-D-ribosyl)-ATP + diphosphate = 5-phospho-alpha-D-ribose 1-diphosphate + ATP [RHEA:18473]
Step 2 of 9: phosphoribosyl-ATP diphosphatase (EC 3.6.1.31). Genes: hisE (MBOU_31620, A0A7I9YR08)
  1-(5-phospho-beta-D-ribosyl)-ATP + H2O = 1-(5-phospho-beta-D-ribosyl)-5'-AMP + diphosphate + H(+) [RHEA:22828]
Step 3 of 9: phosphoribosyl-AMP cyclohydrolase (EC 3.5.4.19); phosphoribosyl-ATP diphosphatase (EC 3.6.1.31). Genes: hisI (MBOU_23590, A0A7I9YNX3)
  1-(5-phospho-beta-D-ribosyl)-5'-AMP + H2O = 1-(5-phospho-beta-D-ribosyl)-5-[(5-phospho-beta-D-ribosylamino)methylideneamino]imidazole-4-carboxamide [RHEA:20049]
  1-(5-phospho-beta-D-ribosyl)-ATP + H2O = 1-(5-phospho-beta-D-ribosyl)-5'-AMP + diphosphate + H(+) [RHEA:22828]
Step 4 of 9: 1-(5-phosphoribosyl)-5-[(5-phosphoribosylamino)methylideneamino]imidazole-4-carboxamide isomerase (EC 5.3.1.16); phosphoribosylanthranilate isomerase (EC 5.3.1.24). Genes: priA_2 (MBOU_23560, A0A7I9YNQ4)
  1-(5-phospho-beta-D-ribosyl)-5-[(5-phospho-beta-D-ribosylamino)methylideneamino]imidazole-4-carboxamide = 5-[(5-phospho-1-deoxy-D-ribulos-1-ylimino)methylamino]-1-(5-phospho-beta-D-ribosyl)imidazole-4-carboxamide [RHEA:15469]
  N-(5-phospho-beta-D-ribosyl)anthranilate = 1-(2-carboxyphenylamino)-1-deoxy-D-ribulose 5-phosphate [RHEA:21540]
Step 5 of 9: imidazole glycerol-phosphate synthase (EC 4.3.2.10). Genes: hisF (MBOU_23580, A0A7I9YNQ9)
  5-[(5-phospho-1-deoxy-D-ribulos-1-ylimino)methylamino]-1-(5-phospho-beta-D-ribosyl)imidazole-4-carboxamide + L-glutamine = D-erythro-1-(imidazol-4-yl)glycerol 3-phosphate + 5-amino-1-(5-phospho-beta-D-ribosyl)imidazole-4-carboxamide + L-glutamate + H(+) [RHEA:24793]
Step 5 of 9: imidazole glycerol-phosphate synthase (EC 4.3.2.10); glutaminase (EC 3.5.1.2). Genes: hisH (MBOU_23550, A0A7I9YP92)
  5-[(5-phospho-1-deoxy-D-ribulos-1-ylimino)methylamino]-1-(5-phospho-beta-D-ribosyl)imidazole-4-carboxamide + L-glutamine = D-erythro-1-(imidazol-4-yl)glycerol 3-phosphate + 5-amino-1-(5-phospho-beta-D-ribosyl)imidazole-4-carboxamide + L-glutamate + H(+) [RHEA:24793]
  L-glutamine + H2O = L-glutamate + NH4(+) [RHEA:15889]
Step 6 of 9: imidazoleglycerol-phosphate dehydratase (EC 4.2.1.19). Genes: hisB (MBOU_23540, A0A7I9YP01)
  D-erythro-1-(imidazol-4-yl)glycerol 3-phosphate = 3-(imidazol-4-yl)-2-oxopropyl phosphate + H2O [RHEA:11040]
Step 7 of 9: histidinol-phosphate transaminase (EC 2.6.1.9). Genes: hisC (MBOU_23530, A0A7I9YNS2)
  L-histidinol phosphate + 2-oxoglutarate = 3-(imidazol-4-yl)-2-oxopropyl phosphate + L-glutamate [RHEA:23744]
Step 8 of 9: histidinol-phosphatase (EC 3.1.3.15). Genes: MBOU_11520 (A0A7I9YKC5)
  L-histidinol phosphate + H2O = L-histidinol + phosphate [RHEA:14465]
Step 9 of 9: histidinol dehydrogenase (EC 1.1.1.23). Genes: hisD (MBOU_23520, A0A7I9YNR8)
  L-histidinol + 2 NAD(+) + H2O = L-histidine + 2 NADH + 3 H(+) [RHEA:20641]
